Galactose metabolism in Gluconacetobacter diazotrophicus PA1 5

Class: Carbohydrate metabolism. Proteins placed by automatic annotation (unreviewed entries).

Member: UDP-glucose 4-epimerase (EC 5.1.3.2). Genes: galE (GDI0834, A9HB75)
  UDP-alpha-D-glucose = UDP-alpha-D-galactose [RHEA:22168]
